Histidine metabolism - Debaryomyces hansenii
KEGG pathway dha00340
Organism: Debaryomyces hansenii (Eukaryotes > Fungi > Ascomycetes > Pichiomycetes)
The steps and any description are KEGG's general ones. This genome's genes are matched to them by orthology.
Class: Metabolism > Amino acid metabolism

Histidine biosynthesis, PRPP => histidine (module M00026, complete in this genome)
1) 5-Phospho-alpha-D-ribose 1-diphosphate <=> 1-(5-Phospho-D-ribosyl)-ATP. 1-(5-Phospho-D-ribosyl)-ATP + Diphosphate <=> ATP + 5-Phospho-alpha-D-ribose 1-diphosphate (R01071, EC 2.4.2.17). Catalysed by ATP phosphoribosyltransferase: DEHA2D13772g.
2) 1-(5-Phospho-D-ribosyl)-ATP => Phosphoribosyl-AMP. 1-(5-Phospho-D-ribosyl)-ATP + H2O <=> Phosphoribosyl-AMP + Diphosphate (R04035, EC 3.6.1.31). Catalysed by phosphoribosyl-ATP pyrophosphohydrolase / phosphoribosyl-AMP cyclohydrolase / histidinol dehydrogenase: DEHA2F09086g.
3) Phosphoribosyl-AMP => 5-(5-Phospho-D-ribosylaminoformimino)-1-(5-phosphoribosyl)-imidazole-4-carboxamide. Phosphoribosyl-AMP + H2O <=> 5-(5-Phospho-D-ribosylaminoformimino)-1-(5-phosphoribosyl)-imidazole-4-carboxamide (R04037, EC 3.5.4.19). Catalysed by phosphoribosyl-ATP pyrophosphohydrolase / phosphoribosyl-AMP cyclohydrolase / histidinol dehydrogenase: DEHA2F09086g.
4) 5-(5-Phospho-D-ribosylaminoformimino)-1-(5-phosphoribosyl)-imidazole-4-carboxamide <=> N-(5'-Phospho-D-1'-ribulosylformimino)-5-amino-1-(5''-phospho-D-ribosyl)-4-imidazolecarboxamide (R04640, EC 5.3.1.16). Catalysed by phosphoribosylformimino-5-aminoimidazole carboxamide ribotide isomerase: DEHA2C07568g.
5) N-(5'-Phospho-D-1'-ribulosylformimino)-5-amino-1-(5''-phospho-D-ribosyl)-4-imidazolecarboxamide => D-erythro-1-(Imidazol-4-yl)glycerol 3-phosphate. N-(5'-Phospho-D-1'-ribulosylformimino)-5-amino-1-(5''-phospho-D-ribosyl)-4-imidazolecarboxamide + L-Glutamine <=> D-erythro-1-(Imidazol-4-yl)glycerol 3-phosphate + 1-(5'-Phosphoribosyl)-5-amino-4-imidazolecarboxamide + L-Glutamate (R04558, EC 4.3.2.10). Catalysed by imidazole glycerol-phosphate synthase: DEHA2A04488g.
6) D-erythro-1-(Imidazol-4-yl)glycerol 3-phosphate => 3-(Imidazol-4-yl)-2-oxopropyl phosphate. D-erythro-1-(Imidazol-4-yl)glycerol 3-phosphate <=> 3-(Imidazol-4-yl)-2-oxopropyl phosphate + H2O (R03457, EC 4.2.1.19). Catalysed by imidazoleglycerol-phosphate dehydratase: DEHA2C15004g.
7) 3-(Imidazol-4-yl)-2-oxopropyl phosphate <=> L-Histidinol phosphate. L-Histidinol phosphate + 2-Oxoglutarate <=> 3-(Imidazol-4-yl)-2-oxopropyl phosphate + L-Glutamate (R03243, EC 2.6.1.9). Catalysed by histidinol-phosphate aminotransferase: DEHA2F05742g.
8) L-Histidinol phosphate => L-Histidinol. L-Histidinol phosphate + H2O <=> L-Histidinol + Orthophosphate (R03013, EC 3.1.3.15). Catalysed by histidinol-phosphatase (PHP family): DEHA2C13728g.
9) L-Histidinol => L-Histidinal. L-Histidinol + NAD+ <=> L-Histidinal + NADH + H+ (R03012, EC 1.1.1.23). Catalysed by phosphoribosyl-ATP pyrophosphohydrolase / phosphoribosyl-AMP cyclohydrolase / histidinol dehydrogenase: DEHA2F09086g.
10) L-Histidinal => L-Histidine. L-Histidinal + H2O + NAD+ <=> L-Histidine + NADH + H+ (R01163, EC 1.1.1.23). Catalysed by phosphoribosyl-ATP pyrophosphohydrolase / phosphoribosyl-AMP cyclohydrolase / histidinol dehydrogenase: DEHA2F09086g.

Further reactions
- S-(Hercyn-2-yl)-L-cysteine S-oxide => Ergothioneine. S-(Hercyn-2-yl)-L-cysteine S-oxide + Reduced acceptor <=> Ergothioneine + Pyruvate + Ammonia + Acceptor (R11023, EC 4.4.1.36). Catalysed by hercynylcysteine S-oxide lyase: DEHA2D08404g, DEHA2D13750g.
- Imidazole-4-acetaldehyde => Imidazole-4-acetate. Imidazole-4-acetaldehyde + NAD+ + H2O <=> Imidazole-4-acetate + NADH + H+ (R04065, EC 1.2.1.3). Catalysed by aldehyde dehydrogenase (NAD+): DEHA2C01562g, DEHA2F00792g, DEHA2G03740g, DEHA2G09372g, DEHA2G22572g.
- Carnosine => beta-Alanyl-N(pi)-methyl-L-histidine. S-Adenosyl-L-methionine + Carnosine <=> S-Adenosyl-L-homocysteine + beta-Alanyl-N(pi)-methyl-L-histidine (R02144, EC 2.1.1.22). Catalysed by carnosine N-methyltransferase: DEHA2A10934g.

Modules complete in this genome
- Histidine biosynthesis, PRPP => histidine (M00026)
